Drug metabolism in Propionibacterium namnetense SK182B JCVI
Subsystem of AGORA2 Propionibacterium namnetense SK182B JCVI, a genome-scale metabolic model of Propionibacterium namnetense SK182B JCVI, version 2.01. It holds 168 reactions and 3 genes.
Reactions are grouped by the subsystem they have in other AGORA2 strains.

1. 1-hydroxy S-ibuprofen beta-glucuronidase
   1-hydroxy S-ibuprofen-glucuronide + H2O -> 1-hydroxy S-ibuprofen + D-glucuronate + H+  (cytoplasm)
   Genes: 1051006.4.1607_56.peg or 1051006.4.1608_56.peg

2. 1-OH-midazolam-glucuronide beta-glucuronidase
   1-OH-midazolam-glucuronide + H2O -> 1-OH-midazolam + D-glucuronate  (cytoplasm)
   Genes: 1051006.4.1607_56.peg or 1051006.4.1608_56.peg

3. 2-hydroxy-atorvastatin-acyl-glucuronide beta-glucuronidase
   2-hydroxy-atorvastatin-acyl-glucuronide + H2O -> 2-hydroxy-atorvastatin-acid / ortho-hydroxy-atorvastatin acid + D-glucuronate + H+  (cytoplasm)
   Genes: 1051006.4.1607_56.peg or 1051006.4.1608_56.peg

4. 2-hydroxy-atorvastatin-lactone-glucuronide beta-glucuronidase
   2-hydroxy-atorvastatin-lactone-glucuronide + H2O -> 2-hydroxy-atorvastatin-lactone / ortho-hydroxy-atorvastatin lactone + D-glucuronate  (cytoplasm)
   Genes: 1051006.4.1607_56.peg or 1051006.4.1608_56.peg

5. 2-hydroxy-S-ibuprofen beta-glucuronidase
   2-hydroxy S-ibuprofen-glucuronide + H2O -> 2-hydroxy-S-ibuprofen + D-glucuronate + H+  (cytoplasm)
   Genes: 1051006.4.1607_56.peg or 1051006.4.1608_56.peg

6. 2-Hydroxy Carbamazepine Glucuronide beta-glucuronidase
   2-Hydroxy Carbamazepine Glucuronide + H2O -> 2-Hydroxycarbamazepine + D-glucuronate  (cytoplasm)
   Genes: 1051006.4.1607_56.peg or 1051006.4.1608_56.peg

7. 2-Hydroxymetronidazole Glucuronide beta-glucuronidase
   2-Hydroxymetronidazole Glucuronide + H2O -> 2-Hydroxymetronidazole + D-glucuronate  (cytoplasm)
   Genes: 1051006.4.1607_56.peg or 1051006.4.1608_56.peg

8. 3-hydroxy S-ibuprofen beta-glucuronidase
   3-hydroxy S-ibuprofen-glucuronide + H2O -> 3-hydroxy S-ibuprofen + D-glucuronate + H+  (cytoplasm)
   Genes: 1051006.4.1607_56.peg or 1051006.4.1608_56.peg

9. 3-Hydroxy Carbamazepine Glucuronide beta-glucuronidase
   3-Hydroxy Carbamazepine Glucuronide + H2O -> 3-Hydroxycarbamazepine + D-glucuronate  (cytoplasm)
   Genes: 1051006.4.1607_56.peg or 1051006.4.1608_56.peg

10. 3-Hydroxydesloratadine Glucuronide beta-glucuronidase
   3-Hydroxydesloratadine Glucuronide + H2O -> 3-Hydroxydesloratadine + D-glucuronate  (cytoplasm)
   Genes: 1051006.4.1607_56.peg or 1051006.4.1608_56.peg

11. 3-Hydroxy N-Desethylamiodarone Glucuronide (3-Hydroxy_MDEA_Glc) (M15) beta-glucuronidase
   3-Hydroxy N-Desethylamiodarone Glucuronide (3-Hydroxy_MDEA_Glc) (M15) + H2O -> 3-Hydroxy N-Desethylamiodarone (3-Hydroxy_MDEA) (M8) + D-glucuronate  (cytoplasm)
   Genes: 1051006.4.1607_56.peg or 1051006.4.1608_56.peg

12. 3-Hydroxymorphinan O-Glucuronide beta-glucuronidase
   3-Hydroxymorphinan O-Glucuronide + H2O -> 3-Hydroxymorphinan + D-glucuronate  (cytoplasm)
   Genes: 1051006.4.1607_56.peg or 1051006.4.1608_56.peg

13. 4-Dehydroxytempol 1-O-Glucuronide beta-glucuronidase
   4-Dehydroxytempol 1-O-Glucuronide + H2O -> 4-Dehydroxytempol + D-glucuronate + H+  (cytoplasm)
   Genes: 1051006.4.1607_56.peg or 1051006.4.1608_56.peg

14. 4-OH-midazolam-glucuronide beta-glucuronidase
   4-OH-midazolam-glucuronide + H2O -> 4-OH-midazolam + D-glucuronate  (cytoplasm)
   Genes: 1051006.4.1607_56.peg or 1051006.4.1608_56.peg

15. 4-Hydroxydiclofenac Glucuronide beta-glucuronidase
   4-Hydroxydiclofenac Glucuronide + H2O -> 4-Hydroxydiclofenac + D-glucuronate + H+  (cytoplasm)
   Genes: 1051006.4.1607_56.peg or 1051006.4.1608_56.peg

16. 4-Hydroxybenzyl Ketoprofen Glucuronide beta-glucuronidase
   4-Hydroxybenzyl Ketoprofen Glucuronide + H2O -> 4-Hydroxybenzyl Ketoprofen + D-glucuronate + H+  (cytoplasm)
   Genes: 1051006.4.1607_56.peg or 1051006.4.1608_56.peg

17. 4-Hydroxy Levamisole Glucuronide beta-glucuronidase
   4-Hydroxy Levamisole Glucuronide + H2O -> 4-Hydroxy Levamisole (M1) + D-glucuronate  (cytoplasm)
   Genes: 1051006.4.1607_56.peg or 1051006.4.1608_56.peg

18. 4-Hydroxymethamphetamine Glucuronide beta-glucuronidase
   4-Hydroxymethamphetamine Glucuronide + H2O -> 4-Hydroxymethamphetamine + D-glucuronate + H+  (cytoplasm)
   Genes: 1051006.4.1607_56.peg or 1051006.4.1608_56.peg

19. 4-Hydroxypropranolol Glucuronide beta-glucuronidase
   4-Hydroxypropranolol Glucuronide + H2O -> 4-Hydroxypropanolol + D-glucuronate  (cytoplasm)
   Genes: 1051006.4.1607_56.peg or 1051006.4.1608_56.peg

20. 4-Hydroxy Triazolam Glucuronide beta-glucuronidase
   4-Hydroxy Triazolam Glucuronide + H2O -> 4-Hydroxytriazolam + D-glucuronate  (cytoplasm)
   Genes: 1051006.4.1607_56.peg or 1051006.4.1608_56.peg

21. 4-Hydroxyvoriconazole Glucuronide beta-glucuronidase
   4-Hydroxyvoriconazole Glucuronide + H2O -> 4-Hydroxyvoriconazole + D-glucuronate + H+  (cytoplasm)
   Genes: 1051006.4.1607_56.peg or 1051006.4.1608_56.peg

22. 5-hydroxy-fluvastatin-glucuronide beta-glucuronidase
   5-hydroxy-fluvastatin-glucuronide + H2O -> 5-hydroxy-fluvastatin + D-glucuronate  (cytoplasm)
   Genes: 1051006.4.1607_56.peg or 1051006.4.1608_56.peg

23. 5-Hydroxy-Sulfapyridine-O-Glucuronide beta-glucuronidase
   5-Hydroxy-Sulfapyridine-O-Glucuronide + H2O -> 5-Hydroxy-Sulfapyridine + D-glucuronate + H+  (cytoplasm)
   Genes: 1051006.4.1607_56.peg or 1051006.4.1608_56.peg

24. 6-beta-OH-gliclazide-glucuronide beta-glucuronidase
   6-beta-OH-gliclazide-glucuronide + H2O -> 6-beta-OH-gliclazide + D-glucuronate  (cytoplasm)
   Genes: 1051006.4.1607_56.peg or 1051006.4.1608_56.peg

25. 6-hydroxy-fluvastatin-glucuronide beta-glucuronidase
   6-hydroxy-fluvastatin-glucuronide + H2O -> 6-hydroxy-fluvastatin + D-glucuronate  (cytoplasm)
   Genes: 1051006.4.1607_56.peg or 1051006.4.1608_56.peg

26. 7-beta-OH-gliclazide beta-glucuronidase
   7-beta-OH-gliclazide-glucuronide + H2O -> 7-beta-OH-gliclazide + D-glucuronate  (cytoplasm)
   Genes: 1051006.4.1607_56.peg or 1051006.4.1608_56.peg

27. 7-hydroxy-Efavirenz Glucuronide beta-glucuronidase
   7-hydroxy-Efavirenz Glucuronide + H2O -> 7-hydroxy-Efavirenz + D-glucuronate + H+  (cytoplasm)
   Genes: 1051006.4.1607_56.peg or 1051006.4.1608_56.peg

28. 8 14-Dihydroxyefavirenz Glucuronide beta-glucuronidase
   8,14-Dihydroxyefavirenz Glucuronide + H2O -> 8,14-Dihydroxyefavirenz + D-glucuronate + H+  (cytoplasm)
   Genes: 1051006.4.1607_56.peg or 1051006.4.1608_56.peg

29. 8-hydroxy-Efavirenz Glucuronide beta-glucuronidase
   8-hydroxy-Efavirenz Glucuronide + H2O -> 8-hydroxy-Efavirenz + D-glucuronate + H+  (cytoplasm)
   Genes: 1051006.4.1607_56.peg or 1051006.4.1608_56.peg

30. Acetaminophen glucuronide beta-glucuronidase
   Acetaminophen glucuronide + H2O -> acetaminophen/ paracetamol + D-glucuronate  (cytoplasm)
   Genes: 1051006.4.1607_56.peg or 1051006.4.1608_56.peg

31. Acetaminophen Glucuronide beta-glucuronidase
   Acetaminophen Glucuronide + H2O -> acetaminophen/ paracetamol + D-glucuronate  (cytoplasm)
   Genes: 1051006.4.1607_56.peg or 1051006.4.1608_56.peg

32. Acetyl 4-Aminobenzoylglycine Glucuronide beta-glucuronidase
   Acetyl 4-Aminobenzoylglycine Glucuronide + H2O -> Acetyl 4-Aminobenzoylglycine + D-glucuronate  (cytoplasm)
   Genes: 1051006.4.1607_56.peg or 1051006.4.1608_56.peg

33. 4-Hydroxyalprazolam Glucuronide beta-glucuronidase
   4-Hydroxyalprazolam Glucuronide + H2O -> 4-Hydroxyalprazolam + D-glucuronate  (cytoplasm)
   Genes: 1051006.4.1607_56.peg or 1051006.4.1608_56.peg

34. Alpha-Hydroxyalprazolam Glucuronide beta-glucuronidase
   Alpha-Hydroxyalprazolam Glucuronide + H2O -> Alpha-Hydroxyalprazolam + D-glucuronate  (cytoplasm)
   Genes: 1051006.4.1607_56.peg or 1051006.4.1608_56.peg

35. Desmethylalfentanil Glucuronide (AM14 Glucuronide) beta-glucuronidase
   Desmethylalfentanil Glucuronide (AM14 Glucuronide) + H2O -> Desmethylalfentanil (AM14) + D-glucuronate + H+  (cytoplasm)
   Genes: 1051006.4.1607_56.peg or 1051006.4.1608_56.peg

36. AM1c-glucuronide (cyclosporine) beta-glucuronidase
   AM1c-glucuronide (cyclosporine) + H2O -> AM1c (cyclosporine) + D-glucuronate  (cytoplasm)
   Genes: 1051006.4.1607_56.peg or 1051006.4.1608_56.peg

37. N-(4-Hydroxyphenyl)Propanamide Glucuronide (AM5 Glucuronide) beta-glucuronidase
   N-(4-Hydroxyphenyl)Propanamide Glucuronide (AM5 Glucuronide) + H2O -> N-(4-Hydroxyphenyl)Propanamide (AM5) + D-glucuronate + H+  (cytoplasm)
   Genes: 1051006.4.1607_56.peg or 1051006.4.1608_56.peg

38. Desmethylnoralfentanil Glucuronide (AM6 Glucuronide) beta-glucuronidase
   Desmethylnoralfentanil Glucuronide (AM6 Glucuronide) + H2O -> Desmethylnoralfentanil (AM6) + D-glucuronate + H+  (cytoplasm)
   Genes: 1051006.4.1607_56.peg or 1051006.4.1608_56.peg

39. Carboxylamiodarone Glucuronide (M19) beta-glucuronidase
   Carboxylamiodarone Glucuronide (M19) + H2O -> Carboxylamiodarone (M12) + D-glucuronate + H+  (cytoplasm)
   Genes: 1051006.4.1607_56.peg or 1051006.4.1608_56.peg

40. Amiodarone Glucuronide (M16) beta-glucuronidase
   Amiodarone Glucuronide (M16) + H2O -> Amiodarone + D-glucuronate + H+  (cytoplasm)
   Genes: 1051006.4.1607_56.peg or 1051006.4.1608_56.peg

41. Amantadine M6 Glucuronide beta-glucuronidase
   Amantadine M6 Glucuronide + H2O -> Oxidation Product Of M3 M6 + D-glucuronate  (cytoplasm)
   Genes: 1051006.4.1607_56.peg or 1051006.4.1608_56.peg

42. 4-Aminobenzoylglycine Glucuronide beta-glucuronidase
   4-Aminobenzoylglycine Glucuronide + H2O -> 4-Aminobenzoylglycine + D-glucuronate  (cytoplasm)
   Genes: 1051006.4.1607_56.peg or 1051006.4.1608_56.peg

43. atorvastatin-acyl-glucuronide / G2 beta-glucuronidase
   atorvastatin-acyl-glucuronide / G2 -> atorvastatin-lactone + D-glucuronate  (cytoplasm)
   Genes: 1051006.4.1607_56.peg or 1051006.4.1608_56.peg

44. atorvastatin-ether-glucuronide -G1 beta-glucuronidase
   atorvastatin-ether-glucuronide -G1 + 2 H2O -> atorvastatin-acid + 2 D-glucuronate  (cytoplasm)
   Genes: 1051006.4.1607_56.peg or 1051006.4.1608_56.peg

45. atorvastatin-lactone-ether-glucuronide / G3 beta-glucuronidase
   atorvastatin-lactone-ether-glucuronide / G3 + H2O -> atorvastatin-lactone + D-glucuronate  (cytoplasm)
   Genes: 1051006.4.1607_56.peg or 1051006.4.1608_56.peg

46. Bis-(P-Hydroxy-Phenyl)-Pyridyl-2-Methane Glucuronide beta-glucuronidase
   Bis-(P-Hydroxy-Phenyl)-Pyridyl-2-Methane Glucuronide + H2O -> (Bis-(P-Hydroxyphenyl)-Pyridyl-2-Methane + D-glucuronate + H+  (cytoplasm)
   Genes: 1051006.4.1607_56.peg or 1051006.4.1608_56.peg

47. BILR M10 beta-glucuronidase
   BILR M10 + H2O -> BILR 355 + D-glucuronate + H+  (cytoplasm)
   Genes: 1051006.4.1607_56.peg or 1051006.4.1608_56.peg

48. BILR M12 beta-glucuronidase
   BILR M12 + H2O -> BILR M7 + D-glucuronate + H+  (cytoplasm)
   Genes: 1051006.4.1607_56.peg or 1051006.4.1608_56.peg

49. BILR M15 beta-glucuronidase
   BILR M15 + H2O -> BILR M14 + D-glucuronate + H+  (cytoplasm)
   Genes: 1051006.4.1607_56.peg or 1051006.4.1608_56.peg

50. BILR M16 beta-glucuronidase
   BILR M16 + H2O -> BILR 355 + D-glucuronate + H+  (cytoplasm)
   Genes: 1051006.4.1607_56.peg or 1051006.4.1608_56.peg

51. Bosentan Glucuronide beta-glucuronidase
   Bosentan Glucuronide + H2O -> Bosentan + D-glucuronate + H+  (cytoplasm)
   Genes: 1051006.4.1607_56.peg or 1051006.4.1608_56.peg

52. Benzoic Acid Glucuronide beta-glucuronidase
   Benzoic Acid Glucuronide + H2O -> benzoate + D-glucuronate + H+  (cytoplasm)
   Genes: 1051006.4.1607_56.peg or 1051006.4.1608_56.peg

53. S-carboxy ibuprofen beta-glucuronidase
   S-carboxy ibuprofen glucuronide + H2O -> S-carboxy ibuprofen + D-glucuronate + H+  (cytoplasm)
   Genes: 1051006.4.1607_56.peg or 1051006.4.1608_56.peg

54. Carbamazepine Glucuronide beta-glucuronidase
   Carbamazepine Glucuronide + H2O -> Carbamazepine + D-glucuronate  (cytoplasm)
   Genes: 1051006.4.1607_56.peg or 1051006.4.1608_56.peg

55. CD6168 Glucuronide beta-glucuronidase
   CD6168 Glucuronide + H2O -> CD6168 + D-glucuronate + 2 H+  (cytoplasm)
   Genes: 1051006.4.1607_56.peg or 1051006.4.1608_56.peg

56. Chloramphenicol 3-Glucuronide beta-glucuronidase
   Chloramphenicol 3-Glucuronide + H2O -> Chloramphenicol + D-glucuronate  (cytoplasm)
   Genes: 1051006.4.1607_56.peg or 1051006.4.1608_56.peg

57. Carboxycelecoxib Glucuronide beta-glucuronidase
   Carboxycelecoxib Glucuronide + H2O -> Carboxycelecoxib + D-glucuronate + H+  (cytoplasm)
   Genes: 1051006.4.1607_56.peg or 1051006.4.1608_56.peg

58. Celecoxib Glucuronide beta-glucuronidase
   Celecoxib Glucuronide + H2O -> Celecoxib + D-glucuronate  (cytoplasm)
   Genes: 1051006.4.1607_56.peg or 1051006.4.1608_56.peg

59. Clopidogrel Acyl-Beta-D-Glucuronide beta-glucuronidase
   Clopidogrel Acyl-Beta-D-Glucuronide + H2O -> Clopidogrel Carboxylic Acid + D-glucuronate  (cytoplasm)
   Genes: 1051006.4.1607_56.peg or 1051006.4.1608_56.peg

60. cerivastatin-M1-glucuronide beta-glucuronidase
   cerivastatin-M1-glucuronide + H2O -> cerivastatin-M1 + D-glucuronate  (cytoplasm)
   Genes: 1051006.4.1607_56.peg or 1051006.4.1608_56.peg

61. cerivastatin-M23-glucuronide beta-glucuronidase
   cerivastatin-M23-glucuronide + H2O -> cerivastatin-M23 + D-glucuronate  (cytoplasm)
   Genes: 1051006.4.1607_56.peg or 1051006.4.1608_56.peg

62. Deaminated Amiodarone Glucuronide (M14) beta-glucuronidase
   Deaminated Amiodarone Glucuronide (M14) + H2O -> Deaminated Amiodarone (M5) + D-glucuronate  (cytoplasm)
   Genes: 1051006.4.1607_56.peg or 1051006.4.1608_56.peg

63. Diclofenac Acyl Glucuronide beta-glucuronidase
   Diclofenac Acyl Glucuronide + H2O -> Diclofenac + D-glucuronate + H+  (cytoplasm)
   Genes: 1051006.4.1607_56.peg or 1051006.4.1608_56.peg

64. Di-N-Desethylamiodarone Glucuronide Conjugate (DDEA_Glc) beta-glucuronidase
   Di-N-Desethylamiodarone Glucuronide Conjugate (DDEA_Glc) + H2O -> Di-N-Desethylamiodarone (DDEA) + D-glucuronate  (cytoplasm)
   Genes: 1051006.4.1607_56.peg or 1051006.4.1608_56.peg

65. Desmethylastemozole Glucuronide beta-glucuronidase
   Desmethylastemozole Glucuronide + H2O -> Desmethylastemizole + D-glucuronate  (cytoplasm)
   Genes: 1051006.4.1607_56.peg or 1051006.4.1608_56.peg

66. Cytidine Deaminase (Gemcitabine)
   Gemcitabine + H2O + H+ -> 2,2-Difluorodeoxyuridine + Ammonium  (cytoplasm)
   Genes: 1051006.4.1885.peg

67. Digoxin 16-Glucuronide beta-glucuronidase
   Digoxin 16-Glucuronide + H2O -> Digoxin + D-glucuronate + H+  (cytoplasm)
   Genes: 1051006.4.1607_56.peg or 1051006.4.1608_56.peg

68. Deleobuvir Glucuronide beta-glucuronidase
   Deleobuvir Glucuronide + H2O -> Deleobuvir + D-glucuronate + 2 H+  (cytoplasm)
   Genes: 1051006.4.1607_56.peg or 1051006.4.1608_56.peg

69. Donepezil Metabolite M11 beta-glucuronidase
   Donepezil Metabolite M11 + H2O -> 6-O-Desmethyldonepezil + D-glucuronate  (cytoplasm)
   Genes: 1051006.4.1607_56.peg or 1051006.4.1608_56.peg

70. Donepezil Metabolite M12 beta-glucuronidase
   Donepezil Metabolite M12 + H2O -> 5-O-Desmethyl Donepezil + D-glucuronate  (cytoplasm)
   Genes: 1051006.4.1607_56.peg or 1051006.4.1608_56.peg

71. Donepezil Metabolite M13 beta-glucuronidase
   Donepezil Metabolite M13 + H2O -> Donepezil Metabolite M9 + D-glucuronate  (cytoplasm)
   Genes: 1051006.4.1607_56.peg or 1051006.4.1608_56.peg

72. Donepezil Metabolite M14 beta-glucuronidase
   Donepezil Metabolite M14 + H2O -> Donepezil Metabolite M9 + D-glucuronate  (cytoplasm)
   Genes: 1051006.4.1607_56.peg or 1051006.4.1608_56.peg

73. Etravarine Dihydroxylated Glucuronide beta-glucuronidase
   Etravarine Dihydroxylated Glucuronide + H2O -> Etravarine Dihydroxylated (M4, M5, M6) + D-glucuronate + H+  (cytoplasm)
   Genes: 1051006.4.1607_56.peg or 1051006.4.1608_56.peg

74. Dihydroxyvoriconazole Glucuronide beta-glucuronidase
   Dihydroxyvoriconazole Glucuronide + H2O -> Dihydroxyvoriconazole + D-glucuronate + H+  (cytoplasm)
   Genes: 1051006.4.1607_56.peg or 1051006.4.1608_56.peg

75. Dextrorphan O-Glucuronide beta-glucuronidase
   Dextrorphan O-Glucuronide + H2O -> Dextrorphan + D-glucuronate + H+  (cytoplasm)
   Genes: 1051006.4.1607_56.peg or 1051006.4.1608_56.peg

76. Efavirenz Glucuronide beta-glucuronidase
   Efavirenz Glucuronide + H2O -> Efavirenz + D-glucuronate + H+  (cytoplasm)
   Genes: 1051006.4.1607_56.peg or 1051006.4.1608_56.peg

77. Eltrombopag Glucuronide (M2) beta-glucuronidase
   Eltrombopag Glucuronide (M2) + H2O -> Eltrombopag + D-glucuronate + H+  (cytoplasm)
   Genes: 1051006.4.1607_56.peg or 1051006.4.1608_56.peg

78. Eltrombopag M4 (Glucuronide Conjugate) beta-glucuronidase
   Eltrombopag M4 (Glucuronide Conjugate) + H2O -> D-glucuronate + H+ + Sb_Y (Intermediate Of M4)  (cytoplasm)
   Genes: 1051006.4.1607_56.peg or 1051006.4.1608_56.peg

79. Estradiol-17-glucuronide beta-glucuronidase
   17beta-estradiol 3-glucosiduronic acid + H2O -> Estradiol c + D-glucuronate + H+  (cytoplasm)
   Genes: 1051006.4.1607_56.peg or 1051006.4.1608_56.peg

80. Estriol-16-glucuronide beta-glucuronidase
   16-Glucuronide-estriol + H2O -> Estriol c + D-glucuronate + H+  (cytoplasm)
   Genes: 1051006.4.1607_56.peg or 1051006.4.1608_56.peg

81. Estrone-3-glucuronide beta-glucuronidase
   estrone 3-glucosiduronic acid + H2O -> Estrone cytosol + D-glucuronate + H+  (cytoplasm)
   Genes: 1051006.4.1607_56.peg or 1051006.4.1608_56.peg

82. Ezetimibe Glucuronide beta-glucuronidase
   Ezetimibe Glucuronide + H2O -> Ezetimibe + D-glucuronate  (cytoplasm)
   Genes: 1051006.4.1607_56.peg or 1051006.4.1608_56.peg

83. fluvstatin-glucuronide beta-glucuronidase
   fluvstatin-glucuronide + H2O -> fluvastatin + D-glucuronate  (cytoplasm)
   Genes: 1051006.4.1607_56.peg or 1051006.4.1608_56.peg

84. des-isopropyl-dihydro-fluvastatin-tetranor-glucuronide beta-glucuronidase
   des-isopropyl-dihydro-fluvastatin-tetranor-glucuronide + H2O -> des-isopropyl-dihydro-fluvastatin-tetranor + D-glucuronate  (cytoplasm)
   Genes: 1051006.4.1607_56.peg or 1051006.4.1608_56.peg

85. Galantamine Glucuronide beta-glucuronidase
   Galantamine Glucuronide + H2O -> D-glucuronate + Galantamine  (cytoplasm)
   Genes: 1051006.4.1607_56.peg or 1051006.4.1608_56.peg

86. Gemfibrozil 1-O-Beta-Glucuronide beta-glucuronidase
   Gemfibrozil 1-O-Beta-Glucuronide + H2O -> D-glucuronate + Gemfibrozil + H+  (cytoplasm)
   Genes: 1051006.4.1607_56.peg or 1051006.4.1608_56.peg

87. M3 Glucuronide beta-glucuronidase
   M3 Glucuronide + H2O -> D-glucuronate + Gemfibrozil M3 (Benzoic Acid Metabolite) + H+  (cytoplasm)
   Genes: 1051006.4.1607_56.peg or 1051006.4.1608_56.peg

88. M2 Glucuronide beta-glucuronidase
   M2 Glucuronide + H2O -> D-glucuronate + Gemfibrozil M2 (Benzyl Alcohol Metabolite) + H+  (cytoplasm)
   Genes: 1051006.4.1607_56.peg or 1051006.4.1608_56.peg

89. M1 Glucuronide beta-glucuronidase
   M1 Glucuronide + H2O -> D-glucuronate + Gemfibrozil M1 (4-Ring Hydroxylated Metabolite) + H+  (cytoplasm)
   Genes: 1051006.4.1607_56.peg or 1051006.4.1608_56.peg

90. glucuronide-thiomethyl-acetaminophen conjugate beta-glucuronidase
   glucuronide-thiomethyl-acetaminophen conjugate + H2O -> D-glucuronate + thiomethyl-conjugate-acetaminophen  (cytoplasm)
   Genes: 1051006.4.1607_56.peg or 1051006.4.1608_56.peg

91. Hesperetin 3 7-Diglucuronide beta-glucuronidase
   H2O + Hesperetin 3,7-Diglucuronide -> D-glucuronate + Hesperetin 7-O-Glucuronide (Aglycone Of Hesperidin)  (cytoplasm)
   Genes: 1051006.4.1607_56.peg or 1051006.4.1608_56.peg

92. Hesperetin 7-O-Glucuronide (Aglycone Of Hesperidin) beta-glucuronidase
   H2O + Hesperetin 7-O-Glucuronide (Aglycone Of Hesperidin) -> D-glucuronate + Hesperetin  (cytoplasm)
   Genes: 1051006.4.1607_56.peg or 1051006.4.1608_56.peg

93. Hesperetin 3 7-Diglucuronide beta-glucuronidase
   H2O + Hesperetin 3,7-Diglucuronide -> D-glucuronate + Hesperetin 3-O-Glucuronide (Aglycone Of Hesperidin)  (cytoplasm)
   Genes: 1051006.4.1607_56.peg or 1051006.4.1608_56.peg

94. Hesperetin 3-O-Glucuronide (Aglycone Of Hesperidin) beta-glucuronidase
   H2O + Hesperetin 3-O-Glucuronide (Aglycone Of Hesperidin) -> D-glucuronate + Hesperetin  (cytoplasm)
   Genes: 1051006.4.1607_56.peg or 1051006.4.1608_56.peg

95. Hesperetin 3-O-Glucuronide 7-Sulfate beta-glucuronidase
   H2O + Hesperetin 3-O-Glucuronide 7-Sulfate -> D-glucuronate + H+ + Hesperetin 7-O-Sulfate  (cytoplasm)
   Genes: 1051006.4.1607_56.peg or 1051006.4.1608_56.peg

96. Hesperetin 7-O-Glucuronide 3-Sulfate beta-glucuronidase
   H2O + Hesperetin 7-O-Glucuronide 3-Sulfate -> D-glucuronate + H+ + Hesperetin 3-O-Sulfate  (cytoplasm)
   Genes: 1051006.4.1607_56.peg or 1051006.4.1608_56.peg

97. ibuprofen acyl glucuronide beta-glucuronidase
   H2O + ibuprofen acyl glucuronide -> D-glucuronate + H+ + ibuprofen-S  (cytoplasm)
   Genes: 1051006.4.1607_56.peg or 1051006.4.1608_56.peg

98. Indomethacin Glucuronide beta-glucuronidase
   H2O + Indomethacin Glucuronide -> D-glucuronate + H+ + Indomethacin  (cytoplasm)
   Genes: 1051006.4.1607_56.peg or 1051006.4.1608_56.peg

99. Indanyl Glucuronide M1 beta-glucuronidase
   H2O + Indanyl Glucuronide M1 -> D-glucuronate + H+ + Indinavir  (cytoplasm)
   Genes: 1051006.4.1607_56.peg or 1051006.4.1608_56.peg

100. Isosorbide 5-Mononitrate 2-Beta-D-Glucuronide beta-glucuronidase
   H2O + Isosorbide 5-Mononitrate 2-Beta-D-Glucuronide -> D-glucuronate + Isosorbide 5-Mononitrate  (cytoplasm)
   Genes: 1051006.4.1607_56.peg or 1051006.4.1608_56.peg

101. Ketoprofen Glucuronide beta-glucuronidase
   H2O + Ketoprofen Glucuronide -> D-glucuronate + H+ + Ketoprofen (2-(3-Benzoylphenyl)Propionic Acid)  (cytoplasm)
   Genes: 1051006.4.1607_56.peg or 1051006.4.1608_56.peg

102. Losartan-N1-glucuronide beta-glucuronidase
   H2O + Losartan-N1-glucuronide -> D-glucuronate + H+ + Losartan  (cytoplasm)
   Genes: 1051006.4.1607_56.peg or 1051006.4.1608_56.peg

103. Losartan-M4 (glucuronide derivative) beta-glucuronidase
   H2O + Losartan-M4 (glucuronide derivative) -> D-glucuronate + H+ + Losartan-E3174/ losartan-M6  (cytoplasm)
   Genes: 1051006.4.1607_56.peg or 1051006.4.1608_56.peg

104. Losartan-N2-glucuronide / Losartan-M7 beta-glucuronidase
   H2O + Losartan-N2-glucuronide / Losartan-M7 -> D-glucuronate + H+ + Losartan  (cytoplasm)
   Genes: 1051006.4.1607_56.peg or 1051006.4.1608_56.peg

105. Midazolam-glucuronide beta-glucuronidase
   H2O + Midazolam-Glucuronide -> D-glucuronate + H+ + Midazolam  (cytoplasm)
   Genes: 1051006.4.1607_56.peg or 1051006.4.1608_56.peg

106. Midazolam Glucuronide beta-glucuronidase
   H2O + Midazolam Glucuronide -> D-glucuronate + Midazolam  (cytoplasm)
   Genes: 1051006.4.1607_56.peg or 1051006.4.1608_56.peg

107. Misonidazole Glucuronide beta-glucuronidase
   H2O + Misonidazole Glucuronide -> D-glucuronate + Misonidazole  (cytoplasm)
   Genes: 1051006.4.1607_56.peg or 1051006.4.1608_56.peg

108. Morphine 3-Glucuronide beta-glucuronidase
   H2O + Morphine 3-Glucuronide -> D-glucuronate + H+ + Morphine  (cytoplasm)
   Genes: 1051006.4.1607_56.peg or 1051006.4.1608_56.peg

109. Morphine 6-Glucuronide beta-glucuronidase
   H2O + Morphine 6-Glucuronide -> D-glucuronate + H+ + Morphine  (cytoplasm)
   Genes: 1051006.4.1607_56.peg or 1051006.4.1608_56.peg

110. Metronidazole Beta-D-Glucuronide beta-glucuronidase
   H2O + Metronidazole Beta-D-Glucuronide -> D-glucuronate + Metronidazole  (cytoplasm)
   Genes: 1051006.4.1607_56.peg or 1051006.4.1608_56.peg

111. Nisoldipine (M5) Glucuronide beta-glucuronidase
   H2O + Nisoldipine (M5) Glucuronide -> D-glucuronate + H+ + Nisoldipine (M5)  (cytoplasm)
   Genes: 1051006.4.1607_56.peg or 1051006.4.1608_56.peg

112. Norverapamil Glucuronide beta-glucuronidase
   H2O + H+ + Norverapamil Glucuronide -> D-glucuronate + Norverapamil  (cytoplasm)
   Genes: 1051006.4.1607_56.peg or 1051006.4.1608_56.peg

113. N-Hydroxylated Phenacetin Glucuronide beta-glucuronidase
   N-Hydroxylated Phenacetin Glucuronide + H2O -> N-Hydroxylated Phenacetin + D-glucuronate  (cytoplasm)
   Genes: 1051006.4.1607_56.peg or 1051006.4.1608_56.peg

114. O-Desmethylepigalantamine Glucuronide beta-glucuronidase
   H2O + O-Desmethylepigalantamine Glucuronide -> D-glucuronate + O-Desmethylepigalantamine  (cytoplasm)
   Genes: 1051006.4.1607_56.peg or 1051006.4.1608_56.peg

115. O-Desmethylgalantamine Glucuronide beta-glucuronidase
   H2O + O-Desmethylgalantamine Glucuronide -> D-glucuronate + O-Desmethylgalantamine  (cytoplasm)
   Genes: 1051006.4.1607_56.peg or 1051006.4.1608_56.peg

116. Etravarine Monohydroxylated Glucuronide (M7) beta-glucuronidase
   H2O + Etravarine Monohydroxylated Glucuronide (M7) -> D-glucuronate + H+ + Etravarine Monohydroxylated (M1, M2, M3)  (cytoplasm)
   Genes: 1051006.4.1607_56.peg or 1051006.4.1608_56.peg

117. Phenobarbital O-Glucuronide beta-glucuronidase
   H2O + Phenobarbital O-Glucuronide -> D-glucuronate + P-Hydroxyphenobarbital  (cytoplasm)
   Genes: 1051006.4.1607_56.peg or 1051006.4.1608_56.peg

118. 3-(3-Hydroxyphenyl)Propionate Glucuronide beta-glucuronidase
   H2O + 3-(3-Hydroxyphenyl)Propionate Glucuronide -> D-glucuronate + p-hydroxyphenylpropionic acid  (cytoplasm)
   Genes: 1051006.4.1607_56.peg or 1051006.4.1608_56.peg

119. Phenacetin Glucuronide beta-glucuronidase
   H2O + Phenacetin Glucuronide -> N-Hydroxylated Phenacetin + D-glucuronate  (cytoplasm)
   Genes: 1051006.4.1607_56.peg or 1051006.4.1608_56.peg

120. Probenecid Acyl Beta-D-Glucuronide beta-glucuronidase
   H2O + Probenecid Acyl Beta-D-Glucuronide -> D-glucuronate + H+ + Probenecid  (cytoplasm)
   Genes: 1051006.4.1607_56.peg or 1051006.4.1608_56.peg

121. Prontosil Glucuronide beta-glucuronidase
   H2O + Prontosil Glucuronide -> D-glucuronate + Prontosil  (cytoplasm)
   Genes: 1051006.4.1607_56.peg or 1051006.4.1608_56.peg

122. Propranolol Glucuronide beta-glucuronidase
   H2O + Propranolol Glucuronide -> D-glucuronate + Propranolol  (cytoplasm)
   Genes: 1051006.4.1607_56.peg or 1051006.4.1608_56.peg

123. Paroxetine Mii Glucuronide beta-glucuronidase
   H2O + Paroxetine Mii Glucuronide -> D-glucuronate + H+ + Paroxetine Mii  (cytoplasm)
   Genes: 1051006.4.1607_56.peg or 1051006.4.1608_56.peg

124. Paroxetine Mi Glucuronide beta-glucuronidase
   H2O + Paroxetine Mi Glucuronide -> D-glucuronate + H+ + Paroxetine Mi  (cytoplasm)
   Genes: 1051006.4.1607_56.peg or 1051006.4.1608_56.peg

125. pitavastatin-glucuronide beta-glucuronidase
   2 H2O + pitavastatin-glucuronide -> 2 D-glucuronate + 2 H+ + pitavastatin  (cytoplasm)
   Genes: 1051006.4.1607_56.peg or 1051006.4.1608_56.peg

126. pravastatin glucuronide beta-glucuronidase
   H2O + pravastatin glucuronide -> D-glucuronate + pravastatin  (cytoplasm)
   Genes: 1051006.4.1607_56.peg or 1051006.4.1608_56.peg

127. Lactam N-Glucuronide Of R406 beta-glucuronidase
   H2O + Lactam N-Glucuronide Of R406 -> D-glucuronate + H+ + R406  (cytoplasm)
   Genes: 1051006.4.1607_56.peg or 1051006.4.1608_56.peg

128. Glucuronide R529 beta-glucuronidase
   H2O + Glucuronide R529 -> D-glucuronate + H+ + R529  (cytoplasm)
   Genes: 1051006.4.1607_56.peg or 1051006.4.1608_56.peg

129. Regorafenib-glucuronide beta-glucuronidase
   H2O + regorafenib-N-β-glucuronide -> D-glucuronate + H+ + Regorafenib  (cytoplasm)
   Genes: 1051006.4.1607_56.peg or 1051006.4.1608_56.peg

130. Repaglinide Acyl-Beta-D-Glucuronide beta-glucuronidase
   H2O + Repaglinide Acyl-Beta-D-Glucuronide -> D-glucuronate + H+ + Repaglinide  (cytoplasm)
   Genes: 1051006.4.1607_56.peg or 1051006.4.1608_56.peg

131. SKF 104557 Carbamyl Glucuronide beta-glucuronidase
   H2O + SKF 104557 Carbamyl Glucuronide -> CO2 + D-glucuronate + H+ + SKF 104557 (N-Despropyl Ropinirole)  (cytoplasm)
   Genes: 1051006.4.1607_56.peg or 1051006.4.1608_56.peg

132. SKF 96990 Glucuronide beta-glucuronidase
   H2O + SKF 96990 Glucuronide -> D-glucuronate + SKF 96990  (cytoplasm)
   Genes: 1051006.4.1607_56.peg or 1051006.4.1608_56.peg

133. SKF 89124 Glucuronide beta-glucuronidase
   H2O + SKF 89124 Glucuronide -> D-glucuronate + Hydroxy Ropinirole  (cytoplasm)
   Genes: 1051006.4.1607_56.peg or 1051006.4.1608_56.peg

134. rosuvastatin-glucuronide beta-glucuronidase
   2 H2O + rosuvastatin-glucuronide -> 2 D-glucuronate + 2 H+ + rosuvastatin  (cytoplasm)
   Genes: 1051006.4.1607_56.peg or 1051006.4.1608_56.peg

135. SCH 488128 beta-glucuronidase
   H2O + SCH 488128 -> Ezetimibe + D-glucuronate  (cytoplasm)
   Genes: 1051006.4.1607_56.peg or 1051006.4.1608_56.peg

136. SCH 57871 Glucuronide beta-glucuronidase
   H2O + SCH 57871 Glucuronide -> D-glucuronate + SCH 57871  (cytoplasm)
   Genes: 1051006.4.1607_56.peg or 1051006.4.1608_56.peg

137. Nw 1689 Acyl Glucuronide beta-glucuronidase
   H2O + Nw 1689 Acyl Glucuronide -> D-glucuronate + H+ + Nw 1689 (N-Dealkylated Safinamide)  (cytoplasm)
   Genes: 1051006.4.1607_56.peg or 1051006.4.1608_56.peg

138. Sulfathiazole Glucuronide beta-glucuronidase
   H2O + Sulfathiazole Glucuronide -> D-glucuronate + Sulfathiazole  (cytoplasm)
   Genes: 1051006.4.1607_56.peg or 1051006.4.1608_56.peg

139. simvastatin-acyl-glucuronide beta-glucuronidase
   H2O + simvastatin-acyl-glucuronide -> D-glucuronate + H+ + simvastatin dihydroxy acid form  (cytoplasm)
   Genes: 1051006.4.1607_56.peg or 1051006.4.1608_56.peg

140. 2-Sulfamoylacetylphenol Glucuronide beta-glucuronidase
   H2O + 2-Sulfamoylacetylphenol Glucuronide -> D-glucuronate + H+ + 2-Sulfamoylacetylphenol  (cytoplasm)
   Genes: 1051006.4.1607_56.peg or 1051006.4.1608_56.peg

141. SN38 glucuronide beta-glucuronidase
   H2O + SN38 glucuronide -> D-glucuronate + H+ + SN-38  (cytoplasm)
   Genes: 1051006.4.1607_56.peg or 1051006.4.1608_56.peg

142. Sulfinpyrazone Glucuronide beta-glucuronidase
   H2O + Sulfinpyrazone Glucuronide -> D-glucuronate + Sulfinpyrazone  (cytoplasm)
   Genes: 1051006.4.1607_56.peg or 1051006.4.1608_56.peg

143. Sulfinpyrazone Sulfone Glucuronide beta-glucuronidase
   H2O + Sulfinpyrazone Sulfone Glucuronide -> D-glucuronate + Sulfinpyrazone Sulfone  (cytoplasm)
   Genes: 1051006.4.1607_56.peg or 1051006.4.1608_56.peg

144. Sitagliptin M3 (Ether Glucuronide Conjugate Of A Hydroxylated Derivative) beta-glucuronidase
   H2O + Sitagliptin M3 (Ether Glucuronide Conjugate Of A Hydroxylated Derivative) -> D-glucuronate + Sitagliptin  (cytoplasm)
   Genes: 1051006.4.1607_56.peg or 1051006.4.1608_56.peg

145. Sitagliptin M4 (N-Carbomyl Glucuronide Conjugate) beta-glucuronidase
   H2O + H+ + Sitagliptin M4 (N-Carbomyl Glucuronide Conjugate) -> CO2 + D-glucuronate + Sitagliptin  (cytoplasm)
   Genes: 1051006.4.1607_56.peg or 1051006.4.1608_56.peg

146. S-4-Hydroxywarfarin Glucuronate beta-glucuronidase
   S-4-Hydroxywarfarin Glucuronate + H2O -> S-4-Hydroxywarfarin + D-glucuronate + 2 H+  (cytoplasm)
   Genes: 1051006.4.1607_56.peg or 1051006.4.1608_56.peg

147. S-6-Hydroxywarfarin Glucuronate beta-glucuronidase
   S-6-Hydroxywarfarin Glucuronate + H2O -> S-6-Hydroxywarfarin + D-glucuronate + 2 H+  (cytoplasm)
   Genes: 1051006.4.1607_56.peg or 1051006.4.1608_56.peg

148. N-(2-Methyl-3-Chlorophenyl)-Anthranilic Acid beta-glucuronidase
   H2O + N-(2-Methyl-3-Chlorophenyl)-Anthranilic Acid -> D-glucuronate + H+ + Tolfenamic Acid  (cytoplasm)
   Genes: 1051006.4.1607_56.peg or 1051006.4.1608_56.peg

149. Troglitazone Glucuronide beta-glucuronidase
   H2O + Troglitazone Glucuronide -> D-glucuronate + Troglitazone  (cytoplasm)
   Genes: 1051006.4.1607_56.peg or 1051006.4.1608_56.peg

150. N-(2-Hydroxymethyl-3-Chlorophenyl)-Anthranilic Acid beta-glucuronidase
   H2O + N-(2-Hydroxymethyl-3-Chlorophenyl)-Anthranilic Acid -> D-glucuronate + H+ + Tolfenamic Acid 2  (cytoplasm)
   Genes: 1051006.4.1607_56.peg or 1051006.4.1608_56.peg

151. N-(2-Hydroxymethyl-3-Chloro-4-Hydroxyphenyl)-Anthranilic Acid beta-glucuronidase
   H2O + N-(2-Hydroxymethyl-3-Chloro-4-Hydroxyphenyl)-Anthranilic Acid -> D-glucuronate + H+ + Tolfenamic Acid 2A  (cytoplasm)
   Genes: 1051006.4.1607_56.peg or 1051006.4.1608_56.peg

152. N-(2-Formyl-3-Chlorophenyl) Anthranilic Acid beta-glucuronidase
   H2O + N-(2-Formyl-3-Chlorophenyl) Anthranilic Acid -> D-glucuronate + H+ + Tolfenamic Acid 3  (cytoplasm)
   Genes: 1051006.4.1607_56.peg or 1051006.4.1608_56.peg

153. Tolfenamic Acid M4A beta-glucuronidase
   H2O + Tolfenamic Acid M4A -> D-glucuronate + H+ + Tolfenamic Acid 1A  (cytoplasm)
   Genes: 1051006.4.1607_56.peg or 1051006.4.1608_56.peg

154. N-(2-Methyl-3- Chloro-4-Hydroxyphenyl)-Anthranilic Acid beta-glucuronidase
   H2O + N-(2-Methyl-3- Chloro-4-Hydroxyphenyl)-Anthranilic Acid -> D-glucuronate + H+ + Tolfenamic Acid 1A  (cytoplasm)
   Genes: 1051006.4.1607_56.peg or 1051006.4.1608_56.peg

155. Tolfenamic Acid M5A beta-glucuronidase
   H2O + Tolfenamic Acid M5A -> D-glucuronate + Tolfenamic Acid 1B  (cytoplasm)
   Genes: 1051006.4.1607_56.peg or 1051006.4.1608_56.peg

156. Tolfenamic Acid M5B beta-glucuronidase
   H2O + Tolfenamic Acid M5B -> D-glucuronate + N-(2-Methyl-3-Chloro-5-Hydroxyphenyl)-Anthranilic Acid  (cytoplasm)
   Genes: 1051006.4.1607_56.peg or 1051006.4.1608_56.peg

157. N-(2-Methyl-3-Chloro-5-Hydroxyphenyl)-Anthranilic Acid beta-glucuronidase
   H2O + N-(2-Methyl-3-Chloro-5-Hydroxyphenyl)-Anthranilic Acid -> D-glucuronate + H+ + Tolfenamic Acid 1B  (cytoplasm)
   Genes: 1051006.4.1607_56.peg or 1051006.4.1608_56.peg

158. N-(2-Carboxy-3-Chlorophenyl)-Anthranilic Acid beta-glucuronidase
   H2O + N-(2-Carboxy-3-Chlorophenyl)-Anthranilic Acid -> D-glucuronate + H+ + Tolfenamic Acid 4  (cytoplasm)
   Genes: 1051006.4.1607_56.peg or 1051006.4.1608_56.peg

159. N-(2-Methyl-3-Chloro-4-Metoxyphenyl)-Anthranilic Acid beta-glucuronidase
   H2O + N-(2-Methyl-3-Chloro-4-Metoxyphenyl)-Anthranilic Acid -> D-glucuronate + H+ + Tolfenamic Acid 1X  (cytoplasm)
   Genes: 1051006.4.1607_56.peg or 1051006.4.1608_56.peg

160. Telmisartan Glucuronide beta-glucuronidase
   H2O + Telmisartan Glucuronide -> D-glucuronate + H+ + Telmisartan  (cytoplasm)
   Genes: 1051006.4.1607_56.peg or 1051006.4.1608_56.peg

161. Tolcapone N-Acetyl Amino Glucuronide beta-glucuronidase
   H2O + Tolcapone N-Acetyl Amino Glucuronide -> D-glucuronate + Tolcapone N-Acetyl Amino Metabolite  (cytoplasm)
   Genes: 1051006.4.1607_56.peg or 1051006.4.1608_56.peg

162. Tolcapone Amine Glucuronide beta-glucuronidase
   H2O + Tolcapone Amine Glucuronide -> D-glucuronate + Tolcapone Amine Derivative  (cytoplasm)
   Genes: 1051006.4.1607_56.peg or 1051006.4.1608_56.peg

163. Tolcapone 3-Beta-D-Glucuronide beta-glucuronidase
   H2O + Tolcapone 3-Beta-D-Glucuronide -> D-glucuronate + Tolcapone  (cytoplasm)
   Genes: 1051006.4.1607_56.peg or 1051006.4.1608_56.peg

164. Tempol 1-O-Glucuronide And 4-O-Glucoside beta-glucuronidase
   H2O + Tempol 1-O-Glucuronide And 4-O-Glucoside -> D-glucuronate + H+ + Tempol 4-O-Glucoside  (cytoplasm)
   Genes: 1051006.4.1607_56.peg or 1051006.4.1608_56.peg

165. Tempol 4-O-Glucuronide beta-glucuronidase
   H2O + Tempol 4-O-Glucuronide -> D-glucuronate + H+ + Tempol Hydroxylamine  (cytoplasm)
   Genes: 1051006.4.1607_56.peg or 1051006.4.1608_56.peg

166. thiomethyl-sulphoxide-acetaminophen-glucuronide beta-glucuronidase
   H2O + thiomethyl-sulphoxide-acetaminophen-glucuronide -> D-glucuronate + thiomethyl-sulphoxide-conjugate-acetaminophen  (cytoplasm)
   Genes: 1051006.4.1607_56.peg or 1051006.4.1608_56.peg

167. Eltrombopag M3 (Glucuronide Conjugate) beta-glucuronidase
   2 S-Adenosyl-L-homocysteine + Eltrombopag M3 (Glucuronide Conjugate) + 4 H+ + 2 NADH -> 2 S-Adenosyl-L-methionine + D-glucuronate + 2 NAD+ + Sb-611855 (Intermediate Of M3)  (cytoplasm)
   Genes: 1051006.4.1607_56.peg or 1051006.4.1608_56.peg

168. glucuronide-conjugate of 3-methoxy-acetaminophen beta-glucuronidase
   S-Adenosyl-L-methionine + glucuronide-conjugate of 3-methoxy-acetaminophen + H2O -> 3-methoxy-acetaminophen + S-Adenosyl-L-homocysteine + D-glucuronate + H+  (cytoplasm)
   Genes: 1051006.4.1607_56.peg or 1051006.4.1608_56.peg